# Streptomycin biosynthesis - Methanosarcina siciliae C2J
KEGG pathway msj00521
Organism: Methanosarcina siciliae C2J (Prokaryotes > Archaea > Methanobacteriota > Methanosarcina)
Genes are placed on KEGG's reference pathway by orthology. The organism may not use every step.
Class: Metabolism > Biosynthesis of other secondary metabolites

## dTDP-L-Rha biosynthesis, Glc-1P => dTDP-L-Rha (module M00793, complete in this genome)
1) D-Glucose 1-phosphate => dTDP-glucose. dTTP + D-Glucose 1-phosphate <=> Diphosphate + dTDP-glucose (R02328, EC 2.7.7.24). Catalysed by glucose-1-phosphate thymidylyltransferase: MSSAC_3283, MSSAC_3326; UDP-N-acetylglucosamine diphosphorylase / glucose-1-phosphate thymidylyltransferase / UDP-N-acetylgalactosamine diphosphorylase / glucosamine-1-phosphate N-acetyltransferase / galactosamine-1-phosphate N-acetyltransferase: MSSAC_3286.
2) dTDP-glucose => dTDP-4-oxo-6-deoxy-D-glucose. dTDP-glucose <=> dTDP-4-oxo-6-deoxy-D-glucose + H2O (R06513, EC 4.2.1.46). Catalysed by dTDP-glucose 4,6-dehydratase: MSSAC_3328, MSSAC_3570.
3) dTDP-4-oxo-6-deoxy-D-glucose <=> dTDP-4-dehydro-beta-L-rhamnose (R06514, EC 5.1.3.13). Catalysed by dTDP-4-dehydrorhamnose 3,5-epimerase: MSSAC_2290, MSSAC_3571, MSSAC_4179.
4) dTDP-4-dehydro-beta-L-rhamnose => dTDP-L-rhamnose. dTDP-L-rhamnose + NADP+ <=> dTDP-4-dehydro-beta-L-rhamnose + NADPH + H+ (R02777, EC 1.1.1.133). Catalysed by dTDP-4-dehydrorhamnose reductase: MSSAC_3327.

## Further reactions
D-Glucose 1-phosphate <=> D-Glucose 6-phosphate (R08639, EC 5.4.2.2). Catalysed by phosphomannomutase / phosphoglucomutase: MSSAC_0227, MSSAC_1780.
D-Glucose 6-phosphate <=> 1D-myo-Inositol 3-phosphate (R07324, EC 5.5.1.4). Catalysed by myo-inositol-1-phosphate synthase: MSSAC_2274, MSSAC_4383.
1D-myo-Inositol 3-phosphate => myo-Inositol. 1D-myo-Inositol 3-phosphate + H2O <=> myo-Inositol + Orthophosphate (R01187, EC 3.1.3.25). Catalysed by myo-inositol-1(or 4)-monophosphatase: MSSAC_2555.

## Modules complete in this genome
dTDP-L-Rha biosynthesis, Glc-1P => dTDP-L-Rha (M00793)
